Pyridoxine 5'-phosphate biosynthesis in Antarcticibacterium flavum

Class: Cofactor biosynthesis. Proteins placed by automatic annotation (unreviewed entries).

Sub-pathway: pyridoxine 5'-phosphate from D-erythrose 4-phosphate
Step 3 of 5: phosphoserine transaminase (EC 2.6.1.52). Genes: serC (FHG64_18890, A0A5B7X9H2)
  4-(phosphooxy)-L-threonine + 2-oxoglutarate = (R)-3-hydroxy-2-oxo-4-phosphooxybutanoate + L-glutamate [RHEA:16573]
  O-phospho-L-serine + 2-oxoglutarate = 3-phosphooxypyruvate + L-glutamate [RHEA:14329]
Step 5 of 5: pyridoxine 5'-phosphate synthase (EC 2.6.99.2). Genes: pdxJ (FHG64_12465, A0A5B7X622)
  3-amino-2-oxopropyl phosphate + 1-deoxy-D-xylulose 5-phosphate = pyridoxine 5'-phosphate + phosphate + 2 H2O + H(+) [RHEA:15265]
